Pentose phosphate pathway in Parashewanella spongiae

Class: Carbohydrate degradation. Proteins placed by automatic annotation (unreviewed entries).

Sub-pathway: D-ribose 5-phosphate from D-ribulose 5-phosphate (non-oxidative stage)
Step 1 of 1: ribose-5-phosphate isomerase (EC 5.3.1.6). Genes: rpiA (D5R81_15005, A0A3A6TRG6)
  aldehydo-D-ribose 5-phosphate = D-ribulose 5-phosphate [RHEA:14657]

Sub-pathway: D-glyceraldehyde 3-phosphate and beta-D-fructose 6-phosphate from D-ribose 5-phosphate and D-xylulose 5-phosphate (non-oxidative stage)
Step 2 of 3: transaldolase (EC 2.2.1.2). Genes: tal (D5R81_12270, A0A3A6TGU2)
  D-sedoheptulose 7-phosphate + D-glyceraldehyde 3-phosphate = D-erythrose 4-phosphate + beta-D-fructose 6-phosphate [RHEA:17053]

Sub-pathway: D-ribulose 5-phosphate from D-glucose 6-phosphate (oxidative stage)
Step 1 of 3: glucose-6-phosphate dehydrogenase (NADP(+)) (EC 1.1.1.49); glucose-6-phosphate dehydrogenase [NAD(P)(+)] (EC 1.1.1.363). Genes: zwf (D5R81_05985, A0A3A6U9S8)
  D-glucose 6-phosphate + NADP(+) = 6-phospho-D-glucono-1,5-lactone + NADPH + H(+) [RHEA:15841]
Step 2 of 3: 6-phosphogluconolactonase (EC 3.1.1.31). Genes: pgl (D5R81_05980, A0A3A6TZ70)
  6-phospho-D-glucono-1,5-lactone + H2O = 6-phospho-D-gluconate + H(+) [RHEA:12556]
Step 3 of 3: phosphogluconate dehydrogenase (NADP(+)-dependent, decarboxylating) (EC 1.1.1.44). Genes: D5R81_14970 (A0A3A6TQE4)
  6-phospho-D-gluconate + NADP(+) = D-ribulose 5-phosphate + CO2 + NADPH [RHEA:10116]
